Nucleotide excision repair - Stygiolobus azoricus
KEGG pathway sazo03420
Organism: Stygiolobus azoricus (Prokaryotes > Archaea > Thermoproteota > Stygiolobus)
Genes are placed on KEGG's reference pathway by orthology. The organism may not use every step.
Class: Genetic Information Processing > Replication and repair

[Genes]
  D1868_08270: DEAD/DEAH box helicase [K10844; EC 5.6.2.3]
  D1868_02180: multidrug MFS transporter [K10848; EC 3.1.-.-]
  D1868_00230: DNA polymerase sliding clamp [K04802]
  D1868_02445: DNA polymerase sliding clamp [K04802]
  D1868_02485: DNA polymerase sliding clamp [K04802]
  D1868_00900: ATP-dependent DNA ligase [K10747; EC 6.5.1.1, 6.5.1.6, 6.5.1.7]
